D-glucarate degradation I

Organism: Escherichia coli Nissle 1917
Source: ECOL316435-WGSCyc 22.0 (computationally predicted pathway/genome database)

Identifier: GLUCARDEG-PWY
Synonyms: D-glucarate catabolism
Pathway class: D-Glucarate Degradation
Part of: superpathway of D-glucarate and D-galactarate degradation
Evidence: computational

Steps:
1. D-glucarate => 5-dehydro-4-deoxy-D-glucarate + H2O (EC 4.2.1.40; GLUCARDEHYDRA-RXN)
   enzyme: glucarate dehydratase related protein, encoded by GNBM-4073
   enzyme: Glucarate dehydratase, encoded by GNBM-4072
2. 5-dehydro-4-deoxy-D-glucarate => pyruvate + tartronate semialdehyde (EC 4.1.2.20; KDGALDOL-RXN)
   enzyme: 2-dehydro-3-deoxyglucarate aldolase, encoded by GNBM-1333
3. tartronate semialdehyde + NAD(P)H + H+ => D-glycerate + NAD(P)+ (EC 1.1.1.60; TSA-REDUCT-RXN)
   enzyme: 2-hydroxy-3-oxopropionate reductase, encoded by GNBM-1332, GNBM-1624
4. D-glycerate + ATP => H+ + 2-phospho-D-glycerate + ADP (EC 2.7.1.165; GKI-RXN)
   enzyme: Glycerate-2-kinase, encoded by GNBM-1331

Genes (6): GNBM-4073, GNBM-4072, GNBM-1333, GNBM-1332, GNBM-1624, GNBM-1331
